Pathway: RNA polymerase - Acinetobacter sp. BHS4
KEGG pathway acie03020
Organism: Acinetobacter sp. BHS4 (Prokaryotes > Bacteria > other Gammaproteobacteria > Acinetobacter)
Derived from the reference map by orthology, which does not show that the pathway is active here.
Class: Genetic Information Processing > Transcription

Genes
  rpoB (KIP84_17160): DNA-directed RNA polymerase subunit beta [K03043; EC 2.7.7.6]
  rpoC (KIP84_17155): DNA-directed RNA polymerase subunit beta' [K03046; EC 2.7.7.6]
  rpoA (KIP84_02325): DNA-directed RNA polymerase subunit alpha [K03040; EC 2.7.7.6]
  rpoZ (KIP84_01705): DNA-directed RNA polymerase subunit omega [K03060; EC 2.7.7.6]
